A KEGG organism pathway
Organism: Pseudoalteromonas tunicata (Prokaryotes > Bacteria > other Gammaproteobacteria > Pseudoalteromonas)
Projected from a reference pathway through KEGG orthologs, so not all of it need apply to this organism.

Reaction sequence 1
Step 1: L-Tyrosine <=> 3-(4-Hydroxyphenyl)pyruvate. L-Tyrosine + 2-Oxoglutarate <=> 3-(4-Hydroxyphenyl)pyruvate + L-Glutamate (R00734, EC 2.6.1.1, 2.6.1.9). Catalysed by aspartate aminotransferase: aspC (PTUN_a1339); histidinol-phosphate aminotransferase: hisC (PTUN_b0833); aspartate aminotransferase: PTUN_a0492.
Step 2: 3-(4-Hydroxyphenyl)pyruvate => Homogentisate. 3-(4-Hydroxyphenyl)pyruvate + Oxygen <=> Homogentisate + CO2 (R02521, EC 1.13.11.27). Catalysed by 4-hydroxyphenylpyruvate dioxygenase: hppD (PTUN_a3056).
Step 3: Homogentisate => 4-Maleylacetoacetate. Homogentisate + Oxygen <=> 4-Maleylacetoacetate (R02519, EC 1.13.11.5). Catalysed by homogentisate 1,2-dioxygenase: hmgA (PTUN_b0572).
Step 4: 4-Maleylacetoacetate <=> 4-Fumarylacetoacetate (R03181, EC 5.2.1.2). Catalysed by maleylacetoacetate isomerase: nagL (PTUN_b0571).
Step 5: 4-Fumarylacetoacetate => Acetoacetate + Fumarate. Acetoacetate + Fumarate <=> 4-Fumarylacetoacetate + H2O (R01364, EC 3.7.1.2). Catalysed by fumarylacetoacetase: fahA (PTUN_a3057).

Further reactions
- 5-Carboxymethyl-2-hydroxymuconate <=> 5-Carboxy-2-oxohept-3-enedioate (R04379, EC 5.3.3.10). Catalysed by 5-carboxymethyl-2-hydroxymuconate isomerase: hpaF (PTUN_a3661).
- Succinate semialdehyde => Succinate. Succinate semialdehyde + NAD+ + H2O <=> Succinate + NADH + H+ (R00713, EC 1.2.1.16). Catalysed by succinate-semialdehyde dehydrogenase / glutarate-semialdehyde dehydrogenase: gabD (PTUN_a3586).
- Succinate semialdehyde => Succinate. Succinate semialdehyde + NADP+ + H2O <=> Succinate + NADPH + H+ (R00714, EC 1.2.1.16, 1.2.1.79). Catalysed by succinate-semialdehyde dehydrogenase / glutarate-semialdehyde dehydrogenase: gabD.
- 3,4-Dihydroxyphenylethyleneglycol <=> 3,4-Dihydroxymandelaldehyde. 3,4-Dihydroxyphenylethyleneglycol + NAD+ <=> 3,4-Dihydroxymandelaldehyde + NADH + H+ (R04880, EC 1.1.1.1). Catalysed by S-(hydroxymethyl)glutathione dehydrogenase / alcohol dehydrogenase: frmA (PTUN_a1904); alcohol dehydrogenase, propanol-preferring: adhP (PTUN_a0326).

The pathway described above: Tyrosine metabolism - Pseudoalteromonas tunicata
KEGG pathway ptu00350
Class: Metabolism > Amino acid metabolism
